D-Amino acid metabolism - Bifidobacterium scardovii
KEGG pathway bsca00470
Organism: Bifidobacterium scardovii (Prokaryotes > Bacteria > Actinomycetota > Bifidobacterium)
The steps and any description are KEGG's general ones. This genome's genes are matched to them by orthology.
Class: Metabolism > Metabolism of other amino acids

Reactions:
- L-Alanine <=> D-Alanine (R00401, EC 5.1.1.1). Catalysed by alanine racemase: BBSC_0718.
- D-Alanine => D-Alanyl-D-alanine. ATP + 2 D-Alanine <=> ADP + Orthophosphate + D-Alanyl-D-alanine (R01150, EC 6.3.2.4). Catalysed by D-alanine-D-alanine ligase: BBSC_2205.
- D-Glutamate => UDP-N-acetylmuramoyl-L-alanyl-D-glutamate. ATP + UDP-N-acetylmuramoyl-L-alanine + D-Glutamate <=> ADP + Orthophosphate + UDP-N-acetylmuramoyl-L-alanyl-D-glutamate (R02783, EC 6.3.2.9). Catalysed by UDP-N-acetylmuramoylalanine--D-glutamate ligase: BBSC_1826.
- L-Glutamate <=> D-Glutamate (R00260, EC 5.1.1.3). Catalysed by glutamate racemase: BBSC_0956.
- LL-2,6-Diaminoheptanedioate <=> meso-2,6-Diaminoheptanedioate (R02735, EC 5.1.1.7). Catalysed by diaminopimelate epimerase: BBSC_0957.
- meso-2,6-Diaminoheptanedioate => L-Lysine. meso-2,6-Diaminoheptanedioate <=> L-Lysine + CO2 (R00451, EC 4.1.1.20). Catalysed by diaminopimelate decarboxylase: BBSC_0341.
